D-glycero-D-manno-heptose 7-phosphate biosynthesis in Aquitalea palustris

Class: Carbohydrate biosynthesis. Proteins placed by automatic annotation (unreviewed entries).

Sub-pathway: D-glycero-alpha-D-manno-heptose 7-phosphate and D-glycero-beta-D-manno-heptose 7-phosphate from sedoheptulose 7-phosphate
Step 1 of 1: D-sedoheptulose-7-phosphate isomerase (EC 5.3.1.28). Genes: gmhA (EAY64_04500, A0A454JLY1)
  2 D-sedoheptulose 7-phosphate = D-glycero-alpha-D-manno-heptose 7-phosphate + D-glycero-beta-D-manno-heptose 7-phosphate [RHEA:27489]
